Regulon: SapurV1A.2754s0020 targets
Species: Salix purpurea
Database: PlantRegMap
Method: promoter motif matches that lie in conserved elements or pass the FunTFBS conservation filter

Targets with a functional binding site (FunTFBS) (26):
SapurV1A.0817s0080, SapurV1A.1286s0070, SapurV1A.0282s0140, SapurV1A.0477s0240, SapurV1A.2010s0010, SapurV1A.1148s0100, SapurV1A.0255s0090, SapurV1A.0209s0230, SapurV1A.1459s0060, SapurV1A.0716s0010, SapurV1A.1290s0020, SapurV1A.0646s0110, SapurV1A.0163s0430, SapurV1A.1411s0030, SapurV1A.0007s0650, SapurV1A.0867s0060, SapurV1A.0061s0720, SapurV1A.0727s0010, SapurV1A.0361s0060, SapurV1A.0304s0100, SapurV1A.0222s0420, SapurV1A.3763s0010, SapurV1A.0055s0180, SapurV1A.1293s0050, SapurV1A.0959s0020,
SapurV1A.0032s0620

Targets with a motif in a conserved element (110):
SapurV1A.0019s1120, SapurV1A.0673s0110, SapurV1A.0544s0060, SapurV1A.1569s0020, SapurV1A.0294s0220, SapurV1A.0063s0080, SapurV1A.1545s0070, SapurV1A.3458s0010, SapurV1A.3192s0020, SapurV1A.0772s0050, SapurV1A.0333s0100, SapurV1A.0663s0110, SapurV1A.1613s0040, SapurV1A.0041s0490, SapurV1A.0150s0160, SapurV1A.0222s0130, SapurV1A.0572s0020, SapurV1A.1011s0040, SapurV1A.0559s0340, SapurV1A.0004s0600, SapurV1A.0049s0370, SapurV1A.0230s0340, SapurV1A.0121s0040, SapurV1A.0060s0700, SapurV1A.0561s0220,
SapurV1A.3516s0010, SapurV1A.0494s0090, SapurV1A.0319s0120, SapurV1A.0985s0170, SapurV1A.0274s0070, SapurV1A.0452s0210, SapurV1A.0223s0360, SapurV1A.1022s0120, SapurV1A.1134s0100, SapurV1A.0376s0140, SapurV1A.0317s0040, SapurV1A.0005s0440, SapurV1A.1110s0090, SapurV1A.0431s0100, SapurV1A.0226s0320, SapurV1A.0001s1550, SapurV1A.0196s0130, SapurV1A.0223s0320, SapurV1A.1110s0100, SapurV1A.1286s0020, SapurV1A.0010s0550, SapurV1A.0387s0230, SapurV1A.2268s0020, SapurV1A.0244s0190, SapurV1A.0794s0040,
SapurV1A.0710s0190, SapurV1A.0634s0160, SapurV1A.0065s0690, SapurV1A.0081s0590, SapurV1A.0317s0060, SapurV1A.0451s0040, SapurV1A.0301s0010, SapurV1A.1009s0060, SapurV1A.0390s0060, SapurV1A.1895s0010, SapurV1A.0027s0360, SapurV1A.2009s0030, SapurV1A.0032s0680, SapurV1A.0354s0220, SapurV1A.0709s0070, SapurV1A.0089s0200, SapurV1A.1052s0010, SapurV1A.0452s0220, SapurV1A.0014s0950, SapurV1A.0215s0130, SapurV1A.1828s0030, SapurV1A.1895s0020, SapurV1A.0699s0190, SapurV1A.0242s0090, SapurV1A.0012s0710,
SapurV1A.0083s0360, SapurV1A.1151s0030, SapurV1A.3539s0010, SapurV1A.0125s0130, SapurV1A.0289s0290, SapurV1A.1784s0040, SapurV1A.1110s0110, SapurV1A.0420s0280, SapurV1A.0001s0660, SapurV1A.0052s0210, SapurV1A.0180s0480, SapurV1A.3791s0010, SapurV1A.0542s0220, SapurV1A.0778s0040, SapurV1A.0397s0140, SapurV1A.0531s0010, SapurV1A.1513s0030, SapurV1A.0147s0490, SapurV1A.0356s0010, SapurV1A.0037s0230, SapurV1A.0006s1020, SapurV1A.0168s0280, SapurV1A.0202s0410, SapurV1A.0966s0010, SapurV1A.0071s0640,
SapurV1A.1389s0050, SapurV1A.0002s0660, SapurV1A.1361s0080, SapurV1A.0264s0360, SapurV1A.0002s0520, SapurV1A.0914s0120, SapurV1A.0258s0040, SapurV1A.0063s0070, SapurV1A.0003s0520, SapurV1A.0016s0670
